IFNGR1: predicted functional interactions
Reactome functional interaction network. Organism: Homo sapiens.

- IFNGR1 has a predicted functional interaction (classifier score) with IFNAR1 (0.95), IL20RB (0.90), TNFRSF10B (0.89).